Protein homeostasis > ubiquitin-proteasome system > ubiquitin-fold protein deconjugation > ubiquitin deconjugation
Actinidia chinensis, MapMan bin assignment (PLAZA 5.0)

Identifier: 19.2.3.1
Parent bin: Protein homeostasis > ubiquitin-proteasome system > ubiquitin-fold protein deconjugation
Child terms with annotated genes: Protein homeostasis > ubiquitin-proteasome system > ubiquitin-fold protein deconjugation > ubiquitin deconjugation > UBP deubiquitinase activities (36); Protein homeostasis > ubiquitin-proteasome system > ubiquitin-fold protein deconjugation > ubiquitin deconjugation > OTU deubiquitinase activities (19); Protein homeostasis > ubiquitin-proteasome system > ubiquitin-fold protein deconjugation > ubiquitin deconjugation > UCH deubiquitinase activities (2)

Protein homeostasis > ubiquitin-proteasome system > ubiquitin-fold protein deconjugation > ubiquitin deconjugation > UBP deubiquitinase activities (36):
- Actinidia23117
- Actinidia11416
- Actinidia37785
- Actinidia06684
- Actinidia20010
- Actinidia04191
- Actinidia11652
- Actinidia27226
- Actinidia03322
- Actinidia06561
- Actinidia06194
- Actinidia16351
- Actinidia06351
- Actinidia39122
- Actinidia30822
- Actinidia18811
- Actinidia34740
- Actinidia25724
- Actinidia37764
- Actinidia04587
- Actinidia14138
- Actinidia06930
- Actinidia06274
- Actinidia09020
- Actinidia04192
- Actinidia06438
- Actinidia04295
- Actinidia10378
- Actinidia12844
- Actinidia28055
- Actinidia37511
- Actinidia28236
- Actinidia29620
- Actinidia38955
- Actinidia23134
- Actinidia28860

Protein homeostasis > ubiquitin-proteasome system > ubiquitin-fold protein deconjugation > ubiquitin deconjugation > OTU deubiquitinase activities (19):
Actinidia32232, Actinidia35344, Actinidia31350, Actinidia07159, Actinidia24228, Actinidia06747, Actinidia36475, Actinidia18572, Actinidia20295, Actinidia35164, Actinidia09665, Actinidia37706, Actinidia29137, Actinidia08783, Actinidia13786, Actinidia14065, Actinidia34703, Actinidia24124, Actinidia07256

Protein homeostasis > ubiquitin-proteasome system > ubiquitin-fold protein deconjugation > ubiquitin deconjugation > UCH deubiquitinase activities (2):
- Actinidia23142
- Actinidia25892
